Organism: Pedococcus cremeus. Proteins placed by automatic annotation (unreviewed entries).

Other members. Genes: SAMN05216199_1675 (A0A1H9TMK5)

Pathway: cell wall polysaccharide biosynthesis (cell wall biogenesis) in Pedococcus cremeus.
